# Infantile Nephropathic Cystinosis

Organism: Mus musculus
Source: Rat Genome Database disease ontology annotations
Evidence codes: ISO sequence orthology

Genes annotated directly (1):
- Ctns (cystinosis, nephropathic): ISO from ClinVar PMID:12204010

Identifier: DOID:9002476
Parent terms: is a cystinosis
